# Lipid metabolism > lipid degradation > glycerol metabolism > glycerol-3-phosphatase

Organism: Zostera marina
Source: MapMan bin assignment (PLAZA 5.0)

Genes assigned to this bin (1):
- Zosma03g00220

Identifier: 5.7.4.1
Parent bin: Lipid metabolism > lipid degradation > glycerol metabolism
